L-methionine biosynthesis via de novo pathway in Streptococcus henryi

Class: Amino-acid biosynthesis. Proteins placed by automatic annotation (unreviewed entries).

Sub-pathway: L-homoserine from L-aspartate
Step 1 of 3: aspartate kinase (EC 2.7.2.4). Genes: SAMN02910293_02099 (A0A1G6DBK2)
  L-aspartate + ATP = 4-phospho-L-aspartate + ADP [RHEA:23776]
Step 2 of 3: aspartate-semialdehyde dehydrogenase (EC 1.2.1.11). Genes: asd (SAMN02910293_01528, A0A1G6CD09)
  L-aspartate 4-semialdehyde + phosphate + NADP(+) = 4-phospho-L-aspartate + NADPH + H(+) [RHEA:24284]
Step 3 of 3: homoserine dehydrogenase (EC 1.1.1.3). Genes: SAMN02910293_00878 (A0A1G6B9Y9)
  L-homoserine + NADP(+) = L-aspartate 4-semialdehyde + NADPH + H(+) [RHEA:15761]

Sub-pathway: L-methionine from L-homocysteine (MetE route)
Step 1 of 1: 5-methyltetrahydropteroyltriglutamate--homocysteine S-methyltransferase (EC 2.1.1.14). Genes: metE (SAMN02910293_02254, A0A1G6DKC5)
  5-methyltetrahydropteroyltri-L-glutamate + L-homocysteine = tetrahydropteroyltri-L-glutamate + L-methionine [RHEA:21196]

Sub-pathway: O-acetyl-L-homoserine from L-homoserine
Step 1 of 1: homoserine O-acetyltransferase (EC 2.3.1.31). Genes: metAA (SAMN02910293_01416, A0A1G6C626)
  L-homoserine + acetyl-CoA = O-acetyl-L-homoserine + CoA [RHEA:13701]
